Response to iron deficiency

Organism: Citrus sinensis
Source: Plant Reactome R-CSI-9025714

Inferred computationally, by protein orthology, from the curated rice pathway; names of forms and residue numbers follow that pathway's proteins.

Part of: Inorganic nutrients metabolism
Child pathways:
- Mugineic acid biosynthesis (followed by: Iron uptake and transport in root vascular system)
- Iron uptake and transport in root vascular system

Members (sub-pathways included) (36): orange1.1g008955m, orange1.1g009104m, orange1.1g009128m, orange1.1g010396m, orange1.1g011409m, orange1.1g011422m, orange1.1g011424m, orange1.1g011783m, orange1.1g011997m, orange1.1g013453m, orange1.1g013769m, orange1.1g013991m, orange1.1g014682m, orange1.1g014686m, orange1.1g014699m, orange1.1g015396m, orange1.1g015847m, orange1.1g016122m, orange1.1g017429m, orange1.1g018051m, orange1.1g018182m, orange1.1g018362m, orange1.1g018727m, orange1.1g018732m, orange1.1g021008m, orange1.1g036061m, orange1.1g037863m, orange1.1g039591m, orange1.1g041205m, orange1.1g041273m, orange1.1g042119m, orange1.1g044226m, orange1.1g044821m, orange1.1g044843m, orange1.1g045358m, orange1.1g047730m